Protoheme biosynthesis in Actinacidiphila oryziradicis

Class: Porphyrin-containing compound metabolism. Proteins placed by automatic annotation (unreviewed entries).

Member: coproporphyrinogen III oxidase (coproporphyrin-forming) (EC 1.3.3.15). Genes: hemG (FCI23_31545, A0A4U0SE54)
  coproporphyrinogen III + 3 O2 = coproporphyrin III + 3 H2O2 [RHEA:43436]
Member: coproporphyrin ferrochelatase (EC 4.99.1.9). Genes: cpfC (FCI23_22565, A0A4U0SIH1)
  Fe-coproporphyrin III + 2 H(+) = coproporphyrin III + Fe(2+) [RHEA:49572]
